Target: SHC4
Organism: Homo sapiens
Evidence: text mining, prediction, high-throughput screens or automatic expansion of pathway diagrams; not curated as such by hand
Identifier: Q6S5L8
Protein name: SHC-transforming protein 4

Text-mined or predicted regulation:
- HIF1A (Hypoxia-inducible factor 1-alpha) regulates transcription of SHC4 [HTRIdb, PAZAR, DoRothEA confidence D; PMID 19828020]
- Transcription factors without a cited paper, each regulates transcription of SHC4: CEBPA, CTCF, E2F4, EGR1, FOS, FOXA1, GATA2, GATA3, HNF4A, SOX2, STAT1, TFAP2C [PAZAR, DoRothEA confidence D]; CEBPG, RFX5 [ReMap, DoRothEA confidence D]; JUND [ENCODE-proximal]